Acarbose and validamycin biosynthesis - Corynebacterium testudinoris
KEGG pathway cted00525
Organism: Corynebacterium testudinoris (Prokaryotes > Bacteria > Actinomycetota > Corynebacterium)
Genes are placed on KEGG's reference pathway by orthology. The organism may not use every step.
Class: Metabolism > Biosynthesis of other secondary metabolites

## Reactions
  D-Glucose 1-phosphate => dTDP-glucose. dTTP + D-Glucose 1-phosphate <=> Diphosphate + dTDP-glucose (R02328, EC 2.7.7.24). Catalysed by glucose-1-phosphate thymidylyltransferase: rmlA (CTEST_01395).
  dTDP-glucose => dTDP-4-oxo-6-deoxy-D-glucose. dTDP-glucose <=> dTDP-4-oxo-6-deoxy-D-glucose + H2O (R06513, EC 4.2.1.46). Catalysed by dTDP-glucose 4,6-dehydratase: rmlB (CTEST_01405).
